Organism: Setaria italica

Inferred computationally, by protein orthology, from the curated rice pathway; names of forms and residue numbers follow that pathway's proteins.

Steps in order:

Step 1. GTP cyclohydrolase II
Reaction: 3 H2O + GTP => 2,5-diamino-6-(ribosylamino)-4-(3H)-pyrimidinone 5'-phosphate + PPi + HCOOH
Location: cytosol
Enzyme or catalyst: GTP cyclohydrolase II, GTP cyclohydrolase II activity (EC 3.5.4.25)
Where:
  2,5-diamino-6-(ribosylamino)-4-(3H)-pyrimidinone 5'-phosphate = 2,5-diamino-4-hydroxy-6-(5-phosphoribosylamino)pyrimidine
  HCOOH = formate
  GTP cyclohydrolase II = any of LOC101756387, LOC101783739
Followed by: step 2

Step 2. diaminohydroxyphosphoribosylaminopyrimidine deaminase
Reaction: 2,5-diamino-6-(ribosylamino)-4-(3H)-pyrimidinone 5'-phosphate + H2O => 5-amino-6-(5'-phosphoribosylamino)uracil + NH3
Location: cytosol
Enzyme or catalyst: LOC101762852, diaminohydroxyphosphoribosylaminopyrimidine deaminase activity (EC 3.5.4.26)
Where:
  5-amino-6-(5'-phosphoribosylamino)uracil = 5-amino-6-(5-phospho-beta-D-ribosylamino)uracil
Followed by: step 3

Step 3. 5-amino-6-(5-phosphoribosylamino)uracil reductase
Reaction: 5-amino-6-(5'-phosphoribosylamino)uracil + NADPH + H+ => 5-amino-6-(5'-phosphoribitylamino)uracil + NADP+
Location: cytosol
Enzyme or catalyst: LOC101762852, 5-amino-6-(5-phosphoribosylamino)uracil reductase activity (EC 1.1.1.193)
Where:
  5-amino-6-(5'-phosphoribitylamino)uracil = 5-amino-6-(5-phospho-D-ribitylamino)uracil

Step 4. riboflavin synthase
Reaction: 6,7-dimethyl-8-(1-D-ribityl)lumazine => 5-amino-6-ribitylamino-2,4(1H,3H)-pyrimidinedione + RIB
Location: cytosol
Enzyme or catalyst: LOC101772495, riboflavin synthase activity (EC 2.5.1.9)
Where:
  5-amino-6-ribitylamino-2,4(1H,3H)-pyrimidinedione = 5-amino-6-(D-ribitylamino)uracil
  RIB = riboflavin(1-)
Followed by: step 5

Step 5. riboflavin kinase
Reaction: RIB + ATP => FMN + ADP
Location: cytosol
Enzyme or catalyst: riboflavin kinase, riboflavin kinase activity (EC 2.7.1.26)
Where:
  riboflavin kinase = any of LOC101770429, LOC101755660
Followed by: step 6

Step 6. FAD synthetase
Reaction: FMN + ATP => FAD + PPi
Location: cytosol
Enzyme or catalyst: LOC101755660, FMN adenylyltransferase activity (EC 2.7.7.2)

Members (6): LOC101755660, LOC101756387, LOC101762852, LOC101770429, LOC101772495, LOC101783739

Pathway: Flavin biosynthesis
Plant Reactome R-SIT-1119379; GO: FAD biosynthetic process (GO:0006747)

Parent pathway: Cofactor biosyntheses